A KEGG organism pathway
Organism: Rhizobium acidisoli (Prokaryotes > Bacteria > Alphaproteobacteria > Rhizobium)
Projected from a reference pathway through KEGG orthologs, so not all of it need apply to this organism.

## Reaction sequence 1
1) L-Glutamate => L-Glutamyl 5-phosphate. ATP + L-Glutamate <=> ADP + L-Glutamyl 5-phosphate (R00239, EC 2.7.2.11). Catalysed by glutamate 5-kinase: CO657_19920.
2) L-Glutamyl 5-phosphate => L-Glutamate 5-semialdehyde. L-Glutamate 5-semialdehyde + Orthophosphate + NADP+ <=> L-Glutamyl 5-phosphate + NADPH + H+ (R03313, EC 1.2.1.41). Catalysed by glutamate-5-semialdehyde dehydrogenase: CO657_19925.
3) L-Glutamate 5-semialdehyde <=> (S)-1-Pyrroline-5-carboxylate. L-Glutamate 5-semialdehyde <=> (S)-1-Pyrroline-5-carboxylate + H2O (R03314). Non-enzymatic.
4) (S)-1-Pyrroline-5-carboxylate <=> L-Proline. L-Proline + NADP+ <=> (S)-1-Pyrroline-5-carboxylate + NADPH + H+ (R01251, EC 1.5.1.2). Catalysed by pyrroline-5-carboxylate reductase: CO657_14090, CO657_27760.

## Reaction sequence 2
1) L-Arginine => L-Ornithine. L-Arginine + H2O <=> L-Ornithine + Urea (R00551, EC 3.5.3.1). Catalysed by arginase: rocF (CO657_18635).
2) L-Ornithine => Putrescine. L-Ornithine <=> Putrescine + CO2 (R00670, EC 4.1.1.17). Catalysed by ornithine decarboxylase: CO657_17435, CO657_28110.

## Reaction sequence 3
1) L-Proline => (S)-1-Pyrroline-5-carboxylate. L-Proline + Quinone <=> (S)-1-Pyrroline-5-carboxylate + Hydroquinone (R01253, EC 1.5.5.2). Catalysed by RHH-type transcriptional regulator, proline utilization regulon repressor / proline dehydrogenase / delta 1-pyrroline-5-carboxylate dehydrogenase: CO657_27170.
2) (S)-1-Pyrroline-5-carboxylate <=> L-Glutamate 5-semialdehyde. L-Glutamate 5-semialdehyde <=> (S)-1-Pyrroline-5-carboxylate + H2O (R03314). Non-enzymatic.
3) L-Glutamate 5-semialdehyde => L-Glutamate. L-Glutamate 5-semialdehyde + NADP+ + H2O <=> L-Glutamate + NADPH + H+ (R13148, EC 1.2.1.88). Catalysed by RHH-type transcriptional regulator, proline utilization regulon repressor / proline dehydrogenase / delta 1-pyrroline-5-carboxylate dehydrogenase: CO657_27170.

## Reaction sequence 4
1) L-Ornithine <=> L-Glutamate 5-semialdehyde. L-Ornithine + 2-Oxoglutarate <=> L-Glutamate 5-semialdehyde + L-Glutamate (R00667, EC 2.6.1.13). Catalysed by ornithine--oxo-acid transaminase: CO657_18640.
2) L-Glutamate 5-semialdehyde <=> (S)-1-Pyrroline-5-carboxylate. L-Glutamate 5-semialdehyde <=> (S)-1-Pyrroline-5-carboxylate + H2O (R03314). Non-enzymatic.
3) (S)-1-Pyrroline-5-carboxylate <=> L-Proline. L-Proline + NAD+ <=> (S)-1-Pyrroline-5-carboxylate + NADH + H+ (R01248, EC 1.5.1.2). Catalysed by pyrroline-5-carboxylate reductase: CO657_14090, CO657_27760. Alternatively: Reaction R01251 (CO657_14090, CO657_27760), as in step 4 of reaction sequence 1.
4) L-Proline => (S)-1-Pyrroline-5-carboxylate. Reaction R01253 (CO657_27170), as in step 1 of reaction sequence 3.

## Reaction sequence 5 (genes listed for only part of it)
1) Putrescine => gamma-L-Glutamylputrescine. Reaction R07414. No gene is listed for this step.
2) gamma-L-Glutamylputrescine => gamma-Glutamyl-gamma-aminobutyraldehyde. gamma-L-Glutamylputrescine + H2O + Oxygen <=> gamma-Glutamyl-gamma-aminobutyraldehyde + Ammonia + Hydrogen peroxide (R07415, EC 1.4.3.-). Catalysed by gamma-glutamylputrescine oxidase: CO657_01900.
3) gamma-Glutamyl-gamma-aminobutyraldehyde => 4-(L-gamma-Glutamylamino)butanoate. gamma-Glutamyl-gamma-aminobutyraldehyde + NAD+ + H2O <=> 4-(L-gamma-Glutamylamino)butanoate + NADH + H+ (R07417, EC 1.2.1.99). Catalysed by 4-(gamma-glutamylamino)butanal dehydrogenase: CO657_27245, CO657_33845. Alternatively: gamma-Glutamyl-gamma-aminobutyraldehyde + NADP+ + H2O <=> 4-(L-gamma-Glutamylamino)butanoate + NADPH + H+ (R07418, EC 1.2.1.99). Catalysed by 4-(gamma-glutamylamino)butanal dehydrogenase: CO657_27245, CO657_33845.
4) 4-(L-gamma-Glutamylamino)butanoate => 4-Aminobutanoate. Reaction R07419. No gene is listed for this step.

## Reaction sequence 6 (genes listed for only part of it)
1) L-Arginine => Agmatine. Reaction R00566. No gene is listed for this step.
2) Agmatine => Putrescine. Agmatine + H2O <=> Putrescine + Urea (R01157, EC 3.5.3.11). Catalysed by agmatinase: speB (CO657_06185), CO657_08905.
3) New starting compound: S-Adenosyl-L-methionine => S-Adenosylmethioninamine. S-Adenosyl-L-methionine + H+ <=> S-Adenosylmethioninamine + CO2 (R00178, EC 4.1.1.50). Catalysed by S-adenosylmethionine decarboxylase: speD (CO657_25295).
4) S-Adenosylmethioninamine + Putrescine => Spermidine. Reaction R01920. No gene is listed for this step.

## Reaction sequence 7 (genes listed for only part of it)
1) Putrescine => N-Acetylputrescine. Reaction R01156. No gene is listed for this step.
2) N-Acetylputrescine => N4-Acetylaminobutanal. N-Acetylputrescine + H2O + Oxygen <=> N4-Acetylaminobutanal + Ammonia + Hydrogen peroxide (R04025, EC 1.4.3.4). Catalysed by monoamine oxidase: CO657_29015.
3) N4-Acetylaminobutanal => 4-Acetamidobutanoate. N4-Acetylaminobutanal + NAD+ + H2O <=> 4-Acetamidobutanoate + NADH + H+ (R05050, EC 1.2.1.3). Catalysed by aldehyde dehydrogenase (NAD+): CO657_33785.
4) 4-Acetamidobutanoate => 4-Aminobutanoate. Reaction R01987. No gene is listed for this step.

## Further reactions
  4-Guanidinobutanamide => 4-Guanidinobutanoate. 4-Guanidinobutanamide + H2O <=> 4-Guanidinobutanoate + Ammonia (R03180, EC 3.5.1.4). Catalysed by amidase: CO657_33205, CO657_33290, CO657_33890.
  4-Aminobutyraldehyde => 4-Aminobutanoate. 4-Aminobutyraldehyde + NADP+ + H2O <=> 4-Aminobutanoate + NADPH + H+ (R01986, EC 1.2.1.3). Catalysed by aldehyde dehydrogenase (NAD+): CO657_33785.
  4-Aminobutyraldehyde => 4-Aminobutanoate. 4-Aminobutyraldehyde + NAD+ + H2O <=> 4-Aminobutanoate + NADH + H+ (R02549, EC 1.2.1.19, 1.2.1.3). Catalysed by aldehyde dehydrogenase (NAD+): CO657_33785; aminobutyraldehyde dehydrogenase: CO657_17625.
  Putrescine => 4-Aminobutyraldehyde. Putrescine + Pyruvate <=> 4-Aminobutyraldehyde + L-Alanine (R08714, EC 2.6.1.113). Catalysed by putrescine---pyruvate transaminase: CO657_05085, CO657_33755, CO657_33870.
  Creatinine <=> Creatine. Creatinine + H2O <=> Creatine (R01884, EC 3.5.2.10). Catalysed by creatinine amidohydrolase: CO657_17400.
  Creatinine => N-Methylhydantoin. Creatinine + H2O <=> N-Methylhydantoin + Ammonia (R02922, EC 3.5.4.21). Catalysed by cytosine/creatinine deaminase: CO657_33310.
  L-Glutamate 5-semialdehyde => L-Glutamate. L-Glutamate 5-semialdehyde + NAD+ + H2O <=> L-Glutamate + NADH + H+ (R00245, EC 1.2.1.88). Catalysed by RHH-type transcriptional regulator, proline utilization regulon repressor / proline dehydrogenase / delta 1-pyrroline-5-carboxylate dehydrogenase: CO657_27170.
  (S)-1-Pyrroline-5-carboxylate => L-Glutamate. (S)-1-Pyrroline-5-carboxylate + NAD+ + 2 H2O <=> L-Glutamate + NADH + H+ (R00707, EC 1.2.1.88). Catalysed by RHH-type transcriptional regulator, proline utilization regulon repressor / proline dehydrogenase / delta 1-pyrroline-5-carboxylate dehydrogenase: CO657_27170.
  L-1-Pyrroline-3-hydroxy-5-carboxylate => Hydroxyproline. Hydroxyproline + NAD+ <=> L-1-Pyrroline-3-hydroxy-5-carboxylate + NADH + H+ (R03291, EC 1.5.1.2). Catalysed by pyrroline-5-carboxylate reductase: CO657_14090, CO657_27760.
  L-1-Pyrroline-3-hydroxy-5-carboxylate => Hydroxyproline. Hydroxyproline + NADP+ <=> L-1-Pyrroline-3-hydroxy-5-carboxylate + NADPH + H+ (R03293, EC 1.5.1.2). Catalysed by pyrroline-5-carboxylate reductase: CO657_14090, CO657_27760.
  L-4-Hydroxyglutamate semialdehyde => L-erythro-4-Hydroxyglutamate. L-erythro-4-Hydroxyglutamate + NADH + H+ <=> L-4-Hydroxyglutamate semialdehyde + NAD+ + H2O (R05051, EC 1.2.1.88). Catalysed by RHH-type transcriptional regulator, proline utilization regulon repressor / proline dehydrogenase / delta 1-pyrroline-5-carboxylate dehydrogenase: CO657_27170.
  L-erythro-4-Hydroxyglutamate => (4R)-4-Hydroxy-2-oxoglutarate. L-erythro-4-Hydroxyglutamate + 2-Oxoglutarate <=> (4R)-4-Hydroxy-2-oxoglutarate + L-Glutamate (R05052, EC 2.6.1.1). Catalysed by aspartate aminotransferase: CO657_34570, CO657_14000.
  L-erythro-4-Hydroxyglutamate => (4R)-4-Hydroxy-2-oxoglutarate. D-Aspartate + (4R)-4-Hydroxy-2-oxoglutarate <=> Oxaloacetate + L-erythro-4-Hydroxyglutamate (R05053, EC 2.6.1.21). Catalysed by D-alanine transaminase: CO657_08275.
  L-1-Pyrroline-3-hydroxy-5-carboxylate => L-erythro-4-Hydroxyglutamate. L-1-Pyrroline-3-hydroxy-5-carboxylate + NAD+ + 2 H2O <=> L-erythro-4-Hydroxyglutamate + NADH + H+ (R04444, EC 1.2.1.88). Catalysed by RHH-type transcriptional regulator, proline utilization regulon repressor / proline dehydrogenase / delta 1-pyrroline-5-carboxylate dehydrogenase: CO657_27170.
  L-1-Pyrroline-3-hydroxy-5-carboxylate => L-erythro-4-Hydroxyglutamate. L-1-Pyrroline-3-hydroxy-5-carboxylate + NADP+ + 2 H2O <=> L-erythro-4-Hydroxyglutamate + NADPH + H+ (R04445, EC 1.2.1.88). Catalysed by RHH-type transcriptional regulator, proline utilization regulon repressor / proline dehydrogenase / delta 1-pyrroline-5-carboxylate dehydrogenase: CO657_27170.
  L-Proline <=> D-Proline (R01255, EC 5.1.1.4). Catalysed by proline racemase: CO657_27725.
  Peptide => L-Proline. Peptide + H2O <=> L-Proline + Peptide (R00135, EC 3.4.11.5). Catalysed by proline iminopeptidase: pip (CO657_05480), pip (CO657_09320), CO657_33220.
  trans-3-Hydroxy-L-proline => 1-Pyrroline-2-carboxylate. trans-3-Hydroxy-L-proline <=> 1-Pyrroline-2-carboxylate + H2O (R04374, EC 4.2.1.77). Catalysed by trans-L-3-hydroxyproline dehydratase: CO657_13405.
  cis-3-Hydroxy-L-proline => 1-Pyrroline-2-carboxylate. cis-3-Hydroxy-L-proline <=> 1-Pyrroline-2-carboxylate + H2O (R11625, EC 4.2.1.171). Catalysed by cis-L-3-hydroxyproline dehydratase: CO657_07130, CO657_14970.

The pathway described above: Arginine and proline metabolism - Rhizobium acidisoli
KEGG pathway rad00330
Class: Metabolism > Amino acid metabolism

## Modules complete in this genome
  Polyamine biosynthesis, arginine => ornithine => putrescine (M00134)
  Proline biosynthesis, glutamate => proline (M00015)
  Proline degradation, proline => glutamate (M00970)
